Path2Models BMID000000140213: Glycine, serine and threonine metabolism
Organism: Brucella pinnipedialis (strain NCTC 12890 / BCCN 94-73 / B2/94)
38 reactions and 62 genes.
The model assigns no subsystems; reactions are grouped by the KEGG pathway of their KEGG reaction, so a group may be only a fragment of its pathway. Arrows are two-way because the pipeline did not curate directions.

1. ATP:L-aspartate 4-phosphotransferase (MNXR861_i), EC 2.7.2.4
   ATP + L-aspartate(1-) <=> 4-phosphonato-L-aspartic acid(2-) + ADP  (intracellular)
   Genes: BPI_I1931 or MetaCyc_GJF0_1929_MONOMER

2. L-Aspartate-4-semialdehyde:NADP+ oxidoreductase (phosphorylating) (MNXR832_i), EC 1.2.1.11
   H(+) + 4-phosphonato-L-aspartic acid(2-) + NADPH <=> L-aspartate 4-semialdehyde + NADP(+) + phosphate  (intracellular)
   Genes: BPI_II943 or MetaCyc_GJF0_3183_MONOMER

3. L-Homoserine:NAD+ oxidoreductase (MNXR3044_i), EC 1.1.1.3
   H(+) + NADH(2-) + L-aspartate 4-semialdehyde <=> L-homoserine zwitterion + NAD(+)  (intracellular)
   Genes: BPI_I1326

4. ATP:L-homoserine O-phosphotransferase (MNXR3047_i), EC 2.7.1.39
   H(+) + O-phosphonato-L-homoserine(2-) + ADP <=> ATP + L-homoserine zwitterion  (intracellular)
   Genes: BPI_I505 or MetaCyc_GJF0_504_MONOMER

5. L-homoserine:NADP+ oxidoreductase (MNXR3045_i), EC 1.1.1.3
   H(+) + L-aspartate 4-semialdehyde + NADPH <=> L-homoserine zwitterion + NADP(+)  (intracellular)
   Genes: BPI_I1326 or MetaCyc_GJF0_1324_MONOMER

6. p-Cumic alcohol:NADP+ oxidoreductase (MNXR947_i), EC 1.2.1.8
   H2O + betaine aldehyde + NADP(+) <=> 2 H(+) + betaine + NADPH  (intracellular)
   Genes: BPI_I585

7. p-cumic alcohol:NAD+ oxidoreductase (MNXR946_i), EC 1.2.1.3, 1.2.1.8
   H2O + betaine aldehyde + NAD(+) <=> 2 H(+) + NADH(2-) + betaine  (intracellular)
   Genes: BPI_I585 or MetaCyc_GJF0_583_MONOMER

8. Trimethylaminoacetate:L-homosysteine S-methyltransferase (MNXR949_i), EC 2.1.1.5
   homocysteine zwitterion + betaine <=> N,N-dimethylglycine zwitterion + L-methionine zwitterion  (intracellular)
   Genes: BPI_I189

9. 3-Phospho-D-glycerate:NAD+ 2-oxidoreductase (MNXR4184_i), EC 1.1.1.95
   H(+) + NADH(2-) + 3-phospho-hydroxypyruvate <=> 3-phospho-D-glycerate + NAD(+)  (intracellular)
   Genes: BPI_I1747 or BPI_II435 or MetaCyc_GJF0_2675_MONOMER or MetaCyc_GJF0_1745_MONOMER

10. 2-Phospho-D-glycerate 2,3-phosphomutase (MNXR4195_i), EC 5.4.2.1, 5.4.2.4
   3-phospho-D-glycerate <=> 2-phospho-D-glycerate  (intracellular)
   Genes: BPI_I452 or BPI_II1108 or MetaCyc_GJF0_451_MONOMER or MetaCyc_GJF0_3348_MONOMER

11. ATP:(R)-glycerate 2-phosphotransferase (MNXR2757_i), EC 2.7.1.165, 2.7.1.31
   H(+) + 2-phospho-D-glycerate + ADP <=> D-glycerate + ATP  (intracellular)
   Genes: MetaCyc_GJF0_388_MONOMER

12. D-Glycerate:NAD+ 2-oxidoreductase (MNXR2769_i), EC 1.1.1.26, 1.1.1.29, 1.1.1.79, 1.1.1.81
   H(+) + NADH(2-) + 3-hydroxypyruvate <=> D-glycerate + NAD(+)  (intracellular)
   Genes: BPI_I389 or BPI_I5 or MetaCyc_GJF0_3278_MONOMER

13. D-Glycerate:NADP+ 2-oxidoreductase (MNXR3016_i), EC 1.1.1.79, 1.1.1.81, 1.1.1.92
   H(+) + 3-hydroxypyruvate + NADPH <=> D-glycerate + NADP(+)  (intracellular)
   Genes: BPI_I389 or BPI_I5 or MetaCyc_GJF0_388_MONOMER

14. R08558 (MNXR18214_i), EC 1.1.1.-, 1.1.1.1
   H(+) + betaine aldehyde + NADPH <=> NADP(+) + choline  (intracellular)
   Genes: BPI_I586

15. choline:acceptor 1-oxidoreductase (MNXR56289_i), EC 1.1.99.1
   choline + an oxidized electron acceptor <=> AH2 + betaine aldehyde  (intracellular)
   Genes: BPI_I586 or MetaCyc_GJF0_1691_MONOMER or MetaCyc_GJF0_584_MONOMER

16. R08557 (MNXR1151_i), EC 1.1.1.-, 1.1.1.1, 1.1.99.1
   H(+) + NADH(2-) + betaine aldehyde <=> NAD(+) + choline  (intracellular)
   Genes: BPI_I586 or MetaCyc_GJF0_1691_MONOMER

17. dihydrolipoylprotein:NAD+ oxidoreductase (MNXR2572_i), EC 1.8.1.4
   H(+) + NADH(2-) + lipoylprotein <=> dihydrolipoylprotein + NAD(+)  (intracellular)
   Genes: BPI_I1173 or BPI_I1977 or BPI_II508

18. S-aminomethyldihydrolipoylprotein:(6S)-tetrahydrofolate aminomethyltransferase (ammonia-forming) (MNXR55550_i), EC 2.1.2.10
   NH4(+) + dihydrolipoylprotein + (6R)-5,10-methylenetetrahydrofolate <=> (6S)-5,6,7,8-tetrahydrofolate + S(8)-aminomethyldihydrolipoylprotein  (intracellular)
   Genes: BPI_II780 or BPI_I801

19. glycine:lipoylprotein oxidoreductase (decarboxylating and acceptor-aminomethylating) (MNXR55549_i), EC 1.4.4.2
   CO(2) + S(8)-aminomethyldihydrolipoylprotein <=> glycine + lipoylprotein  (intracellular)
   Genes: BPI_II778

20. L-Allothreonine acetaldehyde-lyase (MNXR5056_i), EC 4.1.2.48, 4.1.2.49, 4.1.2.5
   glycine + acetaldehyde <=> L-allothreonine zwitterion  (intracellular)
   Genes: BPI_II54

21. sarcosine:oxygen oxidoreductase (demethylating) (MNXR4772_i), EC 1.5.3.1
   H2O + sarcosine + dioxygen <=> hydrogen peroxide + glycine + formaldehyde  (intracellular)
   Genes: BPI_I230 or BPI_I231 or BPI_I232 or BPI_I233 or MetaCyc_GJF0_233_MONOMER or MetaCyc_GJF0_230_MONOMER or MetaCyc_GJF0_231_MONOMER or MetaCyc_GJF0_232_MONOMER

22. sarcosine:electron-transfer flavoprotein oxidoreductase (demethylating) (MNXR59169_i), EC 1.5.8.3
   H2O + Electron-transferring flavoprotein + sarcosine <=> a reduced electron-transfer flavoprotein + glycine + formaldehyde  (intracellular)
   Genes: BPI_I230 or BPI_I231 or BPI_I232 or BPI_I233

23. 5,10-Methylenetetrahydrofolate:glycine hydroxymethyltransferase (MNXR2619_i), EC 2.1.2.1
   (6R)-5,10-methylenetetrahydrofolate + H2O + glycine <=> L-serine + (6S)-5,6,7,8-tetrahydrofolate  (intracellular)
   Genes: BPI_I801 or BPI_II780 or MetaCyc_GJF0_798_MONOMER

24. O-phospho-L-serine phosphohydrolase (MNXR4486_i), EC 3.1.3.2, 3.1.3.26, 3.1.3.3, 3.1.3.8
   H2O + O-phospho-L-serine <=> L-serine + phosphate  (intracellular)
   Genes: BPI_I1442 or MetaCyc_GJF0_1440_MONOMER

25. L-serine ammonia-lyase (MNXR4812_i), EC 4.2.1.13, 4.3.1.15, 4.3.1.17, 4.3.1.19
   NH4(+) + pyruvate <=> L-serine  (intracellular)
   Genes: BPI_I1221 or BPI_I1094 or MetaCyc_GJF0_1219_MONOMER

26. CDP-diacylglycerol:L-serine 3-phosphatidyltransferase (MNXR58187_i), EC 2.7.8.8
   H(+) + CMP + 3-sn-phosphatidyl-L-serine <=> a CDP-diacylglycerol + L-serine  (intracellular)
   Genes: BPI_I474 or MetaCyc_GJF0_473_MONOMER

27. L-serine hydro-lyase [adding 1-C-(indol-3-yl)glycerol 3-phosphate; L-tryptophan and glyceraldehyde-3-phosphate-forming] (MNXR5139_i), EC 4.2.1.20
   H2O + D-glyceraldehyde 3-phosphate + L-tryptophan zwitterion <=> L-serine + (1S,2R)-1-C-(indol-3-yl)glycerol 3-phosphate(2-)  (intracellular)
   Genes: BPI_I2166 or BPI_I2168 or MetaCyc_GJF0_2164_MONOMER or MetaCyc_GJF0_2166_MONOMER

28. L-Serine:glyoxylate aminotransferase (MNXR5465_i), EC 2.6.1.45
   L-serine + glyoxylate <=> glycine + 3-hydroxypyruvate  (intracellular)
   Genes: BPI_I801

29. L-threonine acetaldehyde-lyase (glycine-forming) (MNXR5055_i), EC 4.1.2.48, 4.1.2.5
   glycine + acetaldehyde <=> L-threonine zwitterion  (intracellular)
   Genes: BPI_II54 or MetaCyc_GJF0_2294_MONOMER

30. L-threonine ammonia-lyase (2-oxobutanoate-forming) (MNXR5058_i), EC 4.3.1.19
   NH4(+) + 2-oxobutanoate <=> L-threonine zwitterion  (intracellular)
   Genes: BPI_I1094 or MetaCyc_GJF0_1092_MONOMER

31. O-phospho-L-homoserine phosphate-lyase (adding water;L-threonine-forming) (MNXR5064_i), EC 4.2.3.1, 4.2.99.2
   O-phosphonato-L-homoserine(2-) + H2O <=> L-threonine zwitterion + phosphate  (intracellular)
   Genes: BPI_I513 or MetaCyc_GJF0_512_MONOMER

32. L-threonine:NAD+ oxidoreductase (MNXR5057_i), EC 1.1.1.103
   2 H(+) + NADH(2-) + L-2-amino-3-oxobutanoate <=> L-threonine zwitterion + NAD(+)  (intracellular)
   Genes: MetaCyc_GJF0_205_MONOMER

33. succinyl-CoA:glycine C-succinyltransferase (decarboxylating) (MNXR628_i), EC 2.3.1.37
   H(+) + glycine + succinyl-CoA(5-) <=> CoA + CO(2) + 5-aminolevulinate  (intracellular)
   Genes: BPI_I354

34. L-serine hydro-lyase (adding homocysteine; L-cystathionine-forming) (MNXR1363_i), EC 4.2.1.22
   H2O + L-cystathionine dizwitterion <=> homocysteine zwitterion + L-serine  (intracellular)
   Genes: MetaCyc_GJF0_2024_MONOMER

35. 3-Phosphoserine:2-oxoglutarate aminotransferase (MNXR32268_i), EC 2.6.1.52
   2-oxoglutarate + O-phospho-L-serine <=> 3-phospho-hydroxypyruvate + L-glutamate  (intracellular)
   Genes: BPI_I1748 or MetaCyc_GJF0_1746_MONOMER

36. L-cystathionine cysteine-lyase (deaminating; 2-oxobutanoate-forming) (MNXR1358_i), EC 4.4.1.1
   H2O + L-cystathionine dizwitterion <=> NH4(+) + 2-oxobutanoate + L-cysteine zwitterion  (intracellular)
   Genes: MetaCyc_GJF0_2024_MONOMER

37. aminoacetone:oxygen oxidoreductase(deaminating) (MNXR314_i), EC 1.4.3.21, 1.4.3.4
   NH4(+) + hydrogen peroxide + methylglyoxal <=> ammonioacetone + H2O + dioxygen  (intracellular)

38. Creatine amidinohydrolase (MNXR7024_i), EC 3.5.3.3
   H2O + creatine zwitterion <=> urea + sarcosine  (intracellular)

Genes: BPI_I452, BPI_II1108, MetaCyc_GJF0_451_MONOMER, MetaCyc_GJF0_3348_MONOMER, BPI_I586, MetaCyc_GJF0_1691_MONOMER, MetaCyc_GJF0_584_MONOMER, BPI_I585, MetaCyc_GJF0_583_MONOMER, BPI_I1747, BPI_II435, MetaCyc_GJF0_2675_MONOMER, MetaCyc_GJF0_1745_MONOMER, BPI_II54, BPI_I1931, MetaCyc_GJF0_1929_MONOMER, BPI_I1748, MetaCyc_GJF0_1746_MONOMER, BPI_I230, BPI_I231, BPI_I232, BPI_I233, MetaCyc_GJF0_233_MONOMER, MetaCyc_GJF0_230_MONOMER, MetaCyc_GJF0_231_MONOMER, MetaCyc_GJF0_232_MONOMER, BPI_I1442, MetaCyc_GJF0_1440_MONOMER, BPI_I801, BPI_II780, MetaCyc_GJF0_798_MONOMER, BPI_I1094, MetaCyc_GJF0_1092_MONOMER, MetaCyc_GJF0_2294_MONOMER, BPI_I513, MetaCyc_GJF0_512_MONOMER, BPI_II943, MetaCyc_GJF0_3183_MONOMER, BPI_I1221, MetaCyc_GJF0_1219_MONOMER, BPI_I505, MetaCyc_GJF0_504_MONOMER, BPI_II778, BPI_I354, BPI_I1326, MetaCyc_GJF0_1324_MONOMER, BPI_I389, BPI_I5, MetaCyc_GJF0_3278_MONOMER, MetaCyc_GJF0_388_MONOMER, BPI_I1173, BPI_I1977, BPI_II508, BPI_I474, MetaCyc_GJF0_473_MONOMER, BPI_I2166, BPI_I2168, MetaCyc_GJF0_2164_MONOMER, MetaCyc_GJF0_2166_MONOMER, BPI_I189, MetaCyc_GJF0_2024_MONOMER, MetaCyc_GJF0_205_MONOMER